One subsystem of Flavobacterium_sp_S1_bc01_testmultiplegenomes (TheMEMOLab/SalmonMicrobialGenomeAtlas_SMGA), a genome-scale metabolic model of Flavobacterium sp. S1: 18 reactions and 16 genes.
The model file names no subsystems; reactions are grouped by the subsystem or pathway that their identifiers have in BiGG, VMH, KEGG or MetaCyc, so a group may be only a fragment of its pathway.

1. Phosphoenolpyruvate D erythrose 4 phosphate C 1 carboxyvinyltransferase phosphate hydrolysing 2 carboxy 2 oxoethyl forming, EC 2.5.1.54, 4.1.2.15
   H2O + Phosphoenolpyruvate + D-Erythrose 4-phosphate => Phosphate + 2-Dehydro-3-deoxy-D-arabino-heptonate 7-phosphate  (cytosol)
   Genes: Flavobacterium_sp._S1_bc01__testmultiplegenomes.RAST.CDS.990

2. 2 Dehydro 3 deoxy D arabino heptonate 7 phosphate phosphate lyase cyclyzing, EC 4.2.3.4
   2-Dehydro-3-deoxy-D-arabino-heptonate 7-phosphate => Phosphate + 3-Dehydroquinate  (cytosol)
   Genes: Flavobacterium_sp._S1_bc01__testmultiplegenomes.RAST.CDS.3387

3. 3 Dehydroquinate hydro lyase, EC 4.2.1.10
   3-Dehydroquinate => H2O + 3-Dehydroshikimate  (cytosol)
   Genes: Flavobacterium_sp._S1_bc01__testmultiplegenomes.RAST.CDS.589

4. Shikimate NADP plus 3 oxidoreductase, EC 1.1.1.25, 1.1.1.282
   NADP+ + Shikimate <=> H+ + NADPH + 3-Dehydroshikimate  (cytosol)
   Genes: Flavobacterium_sp._S1_bc01__testmultiplegenomes.RAST.CDS.2652

5. ATP shikimate 3 phosphotransferase, EC 2.7.1.71
   ATP + Shikimate => H+ + ADP + Shikimate 5-phosphate  (cytosol)
   Genes: Flavobacterium_sp._S1_bc01__testmultiplegenomes.RAST.CDS.519

6. Phosphoenolpyruvate 3 phosphoshikimate 5 O 1 carboxyvinyl transferase, EC 2.5.1.19
   Phosphoenolpyruvate + Shikimate 5-phosphate <=> Phosphate + 5-O-(1-Carboxyvinyl)-3-phosphoshikimate  (cytosol)
   Genes: Flavobacterium_sp._S1_bc01__testmultiplegenomes.RAST.CDS.986

7. 5 O 1 Carboxyvinyl 3 phosphoshikimate phosphate lyase chorismate forming, EC 4.2.3.5
   5-O-(1-Carboxyvinyl)-3-phosphoshikimate => Phosphate + Chorismate  (cytosol)
   Genes: Flavobacterium_sp._S1_bc01__testmultiplegenomes.RAST.CDS.70

8. chorismate pyruvate lyase amino accepting anthranilate forming, EC 4.1.3.27
   Ammonium + Chorismate => H2O + H+ + Pyruvate + Anthranilate  (cytosol)
   Genes: Flavobacterium_sp._S1_bc01__testmultiplegenomes.RAST.CDS.2827 and Flavobacterium_sp._S1_bc01__testmultiplegenomes.RAST.CDS.2828

9. N 5 Phospho D ribosylanthranilate pyrophosphate phosphoribosyl transferase, EC 2.4.2.18
   5-Phospho-alpha-D-ribose 1-diphosphate + Anthranilate => H+ + Diphosphate + N-(5-Phospho-D-ribosyl)anthranilate  (cytosol)
   Genes: Flavobacterium_sp._S1_bc01__testmultiplegenomes.RAST.CDS.2826

10. N 5 Phospho beta D ribosylanthranilate ketol isomerase, EC 5.3.1.24
   N-(5-Phospho-D-ribosyl)anthranilate <=> 1-(2-Carboxyphenylamino)-1-deoxy-D-ribulose 5-phosphate  (cytosol)
   Genes: Flavobacterium_sp._S1_bc01__testmultiplegenomes.RAST.CDS.2823

11. 1 2 Carboxyphenylamino 1 deoxy D ribulose 5 phosphate carboxy lyasecyclizing, EC 4.1.1.48
   H+ + 1-(2-Carboxyphenylamino)-1-deoxy-D-ribulose 5-phosphate => H2O + CO2 + C'-(3-Indolyl)-glycerol 3-phosphate  (cytosol)
   Genes: Flavobacterium_sp._S1_bc01__testmultiplegenomes.RAST.CDS.2824

12. 1S 2R 1 C indol 3 ylglycerol 3 phosphate D glyceraldehyde 3 phosphate lyase, EC 4.1.2.8, 4.2.1.20
   C'-(3-Indolyl)-glycerol 3-phosphate <=> Indole + Glyceraldehyde 3-phosphate  (cytosol)
   Genes: Flavobacterium_sp._S1_bc01__testmultiplegenomes.RAST.CDS.2822 and Flavobacterium_sp._S1_bc01__testmultiplegenomes.RAST.CDS.2820

13. L serine hydro lyase adding indole L tryptophan forming, EC 4.2.1.122, 4.2.1.20
   L-Serine + Indole => H2O + L-Tryptophan  (cytosol)
   Genes: Flavobacterium_sp._S1_bc01__testmultiplegenomes.RAST.CDS.2820 and Flavobacterium_sp._S1_bc01__testmultiplegenomes.RAST.CDS.2822

14. Chorismate pyruvate lyase amino accepting, EC 4.1.3.27
   L-Glutamine + Chorismate => H+ + Pyruvate + L-Glutamate + Anthranilate  (cytosol)
   Genes: Flavobacterium_sp._S1_bc01__testmultiplegenomes.RAST.CDS.2828 and Flavobacterium_sp._S1_bc01__testmultiplegenomes.RAST.CDS.2827

15. Chorismate pyruvatemutase, EC 5.4.99.5
   Chorismate => Prephenate  (cytosol)
   Genes: Flavobacterium_sp._S1_bc01__testmultiplegenomes.RAST.CDS.990 or Flavobacterium_sp._S1_bc01__testmultiplegenomes.RAST.CDS.993

16. prephenate hydro lyase decarboxylating phenylpyruvate forming, EC 4.2.1.51, 4.2.1.91
   H+ + Prephenate => H2O + CO2 + Phenylpyruvate  (cytosol)
   Genes: Flavobacterium_sp._S1_bc01__testmultiplegenomes.RAST.CDS.990 or Flavobacterium_sp._S1_bc01__testmultiplegenomes.RAST.CDS.993

17. Prephenate NAD plus oxidoreductasedecarboxylating, EC 1.3.1.12
   NAD+ + Prephenate => CO2 + NADH + 3-(4-Hydroxyphenyl)pyruvate  (cytosol)
   Genes: Flavobacterium_sp._S1_bc01__testmultiplegenomes.RAST.CDS.991 or Flavobacterium_sp._S1_bc01__testmultiplegenomes.RAST.CDS.986

18. Prephenate NADP plus oxidoreductasedecarboxylating, EC 1.3.1.13
   NADP+ + Prephenate => CO2 + NADPH + 3-(4-Hydroxyphenyl)pyruvate  (cytosol)
   Genes: Flavobacterium_sp._S1_bc01__testmultiplegenomes.RAST.CDS.991

Subsystem: Phenylalanine, tyrosine and tryptophan biosynthesis